One subsystem of EMBL GEMs Lactobacillus oeni DSM 19972, a genome-scale metabolic model of Lactobacillus oeni DSM 19972: 10 reactions and 8 genes.
The model file names no subsystems; reactions are grouped by the subsystem or pathway that their identifiers have in BiGG, VMH, KEGG or MetaCyc, so a group may be only a fragment of its pathway.

1. Dihydrofolate reductase
   7,8-Dihydrofolate + NADP+ ⇌ NADPH + Folate  (cytosol)
   Genes: WP_057896335.1

2. Formate-tetrahydrofolate ligase, EC 6.3.4.3
   ATP + Formate + 5,6,7,8-Tetrahydrofolate → 10-Formyltetrahydrofolate + ADP + Phosphate  (cytosol)
   Genes: WP_057896236.1 or WP_057896568.1

3. Methenyltetrahydrofolate cyclohydrolase, EC 3.5.4.9
   H2O + 5,10-Methenyltetrahydrofolate ⇌ 10-Formyltetrahydrofolate + H+  (cytosol)
   Genes: WP_057896236.1 or WP_057896568.1

4. Glycolaldehyde dehydrogenase, EC 1.2.1.21
   Glycolaldehyde + H2O + NAD+ → Glycolate + 2 H+ + NADH  (cytosol)
   Genes: WP_057896125.1

5. Methylenetetrahydrofolate dehydrogenase (NADP), EC 1.5.1.5
   5,10-Methylenetetrahydrofolate + NADP+ ⇌ 5,10-Methenyltetrahydrofolate + NADPH  (cytosol)
   Genes: WP_057896236.1

6. Tetrahydrofolate aminomethyltransferase, EC 2.1.2.10
   H2O + 5,10-Methenyltetrahydrofolate → 5-Formyltetrahydrofolate + H+  (cytosol)
   Genes: WP_057896008.1

7. Aminomethyltransferase, EC 2.1.2.10
   5-Formyltetrahydrofolate + H+ → H2O + 5,10-Methenyltetrahydrofolate  (cytosol)
   Genes: WP_010277786.1

8. 5 formethyltetrahydrofolate cyclo ligase, EC 6.3.3.2
   5-Formyltetrahydrofolate + ATP → ADP + 5,10-Methenyltetrahydrofolate + Phosphate  (cytosol)
   Genes: WP_083479417.1

9. Methylenetetrahydrofolate dehydrogenase  NAD, EC 1.5.1.15
   5,10-Methylenetetrahydrofolate + NAD+ → 5,10-Methenyltetrahydrofolate + NADH  (cytosol)
   Genes: WP_057896236.1

10. 5 10 methylenetetrahydrofolatereductase  NADPH, EC 1.5.1.20
   2 H+ + 5,10-Methylenetetrahydrofolate + NADPH → 5-Methyltetrahydrofolate + NADP+  (cytosol)
   Genes: WP_057895524.1

Subsystem: Folate Metabolism